One subsystem of EMBL GEMs Sphingopyxis macrogoltabida 203, a genome-scale metabolic model of Sphingopyxis macrogoltabida 203: 3 reactions and 2 genes.
The model file names no subsystems; reactions are grouped by the subsystem or pathway that their identifiers have in BiGG, VMH, KEGG or MetaCyc, so a group may be only a fragment of its pathway.

1. FMN reductase  NADPH dependent
   FMN + H+ + NADPH → NADP+ + Flavin mononucleotide reduced  (cytosol)

2. NADH dehydrogenase  Menaquinone 7  no proton
   H+ + NADH + Menaquinone 7 → NAD+ + Menaquinol 7  (cytosol)

3. Nitrate reductase
   2 H+ [cytosol] + Nitrate [cytosol] + Menaquinol 7 [cytosol] → H2O [cytosol] + Nitrite [cytosol] + 2 H+ [extracellular space] + Menaquinone 7 [cytosol]
   Genes: WP_054724781.1 and WP_054730249.1

Subsystem: Membrane bioenergetics